A KEGG organism pathway
Organism: Amborella trichopoda (Eukaryotes > Plants > Basal angiosperms > Amborella family)
Derived from the reference map by orthology, which does not show that the pathway is active here.

## Reaction sequence 1
Step 1: L-Aspartate => Iminoaspartate. L-Aspartate + Oxygen <=> Iminoaspartate + Hydrogen peroxide (R00481, EC 1.4.3.16). Catalysed by L-aspartate oxidase: AO (18434856).
Step 2: Iminoaspartate => Quinolinate. Quinolinate + 2 H2O + Orthophosphate <=> Iminoaspartate + Glycerone phosphate (R04292, EC 2.5.1.72). Catalysed by quinolinate synthase: QS (18442749).
Step 3: Quinolinate => Nicotinate D-ribonucleotide. Nicotinate D-ribonucleotide + Diphosphate + CO2 <=> Quinolinate + 5-Phospho-alpha-D-ribose 1-diphosphate (R03348, EC 2.4.2.19). Catalysed by nicotinate-nucleotide pyrophosphorylase (carboxylating): QPT (18445420).
Step 4: Nicotinate D-ribonucleotide <=> Deamino-NAD+. ATP + Nicotinate D-ribonucleotide <=> Diphosphate + Deamino-NAD+ (R03005, EC 2.7.7.1, 2.7.7.18). Catalysed by nicotinamide mononucleotide adenylyltransferase: NMNAT (18425715).
Step 5: Deamino-NAD+ => NAD+. ATP + Deamino-NAD+ + L-Glutamine + H2O <=> AMP + Diphosphate + NAD+ + L-Glutamate (R00257, EC 6.3.5.1). Catalysed by NAD+ synthase (glutamine-hydrolysing): 18427201.

## Further reactions
  Nicotinate D-ribonucleotide <=> Nicotinate. Nicotinate D-ribonucleotide + Diphosphate + ADP + Orthophosphate <=> Nicotinate + 5-Phospho-alpha-D-ribose 1-diphosphate + ATP + H2O + H+ (R01724, EC 6.3.4.21). Catalysed by nicotinate phosphoribosyltransferase: 18436828.
  Nicotinate D-ribonucleotide => Nicotinate D-ribonucleoside. Nicotinate D-ribonucleotide + H2O <=> Nicotinate D-ribonucleoside + Orthophosphate (R03346, EC 3.1.3.5, 3.1.3.-). Catalysed by 5'/3'-nucleotidase: 18443609, 18448783; pyrimidine and pyridine-specific 5'-nucleotidase: 18431336.
  Nicotinate D-ribonucleoside => Nicotinate. Nicotinate D-ribonucleoside + H2O <=> Nicotinate + D-Ribose (R10046, EC 3.2.2.3). Catalysed by uridine nucleosidase: URH1 (18441321), URH2 (18448600).
  Deamino-NAD+ => Nicotinate D-ribonucleotide. Deamino-NAD+ + H2O <=> AMP + Nicotinate D-ribonucleotide (R03004, EC 3.6.1.22, 3.6.1.9). Catalysed by ectonucleotide pyrophosphatase/phosphodiesterase family member 1/3: 18421902; NAD+ diphosphatase: NUDX19 (18432657); ADP-ribose/NAD+ diphosphatase: 105420617.
  NAD+ => Nicotinamide D-ribonucleotide. NAD+ + H2O <=> AMP + Nicotinamide D-ribonucleotide (R00103, EC 3.6.1.22, 3.6.1.9). Catalysed by ectonucleotide pyrophosphatase/phosphodiesterase family member 1/3: 18421902; NAD+ diphosphatase: NUDX19; ADP-ribose/NAD+ diphosphatase: 105420617.
  Nicotinamide D-ribonucleotide <=> NAD+. ATP + Nicotinamide D-ribonucleotide <=> Diphosphate + NAD+ (R00137, EC 2.7.7.1, 2.7.7.18). Catalysed by nicotinamide mononucleotide adenylyltransferase: NMNAT.
  NAD+ => NADP+. ATP + NAD+ <=> ADP + NADP+ (R00104, EC 2.7.1.23). Catalysed by NAD+ kinase: NADK1 (18434753), NADK2 (18436907), NADK3 (18442404).
  NAD+ => Nicotinamide. NAD+ + Histone N6-acetyl-L-lysine + H2O <=> Nicotinamide + Histone-L-lysine + O-Acetyl-ADP-ribose + H+ (R10633, EC 2.3.1.286). Catalysed by NAD-dependent protein deacetylase/lipoamidase sirtuin 4: SRT2 (18436920); NAD-dependent protein deacetylase sirtuin 6: SRT1 (18433910).
  NAD+ => Nicotinamide. NAD+ + Protein N6-acetyl-L-lysine + H2O <=> Nicotinamide + Protein lysine + O-Acetyl-ADP-ribose + H+ (R10634, EC 2.3.1.286). Catalysed by NAD-dependent protein deacetylase/lipoamidase sirtuin 4: SRT2; NAD-dependent protein deacetylase sirtuin 6: SRT1.
  Nicotinamide D-ribonucleotide => Nicotinamide-beta-riboside. Nicotinamide D-ribonucleotide + H2O <=> Nicotinamide-beta-riboside + Orthophosphate (R02323, EC 3.1.3.5, 3.1.3.-). Catalysed by 5'/3'-nucleotidase: 18443609, 18448783; pyrimidine and pyridine-specific 5'-nucleotidase: 18431336.
  Nicotinamide-beta-riboside => Nicotinamide. Nicotinamide-beta-riboside + H2O <=> Nicotinamide + D-Ribose (R01273, EC 3.2.2.3). Catalysed by uridine nucleosidase: URH1, URH2.

Name of this pathway: Nicotinate and nicotinamide metabolism - Amborella trichopoda
KEGG pathway atr00760
Class: Metabolism > Metabolism of cofactors and vitamins

## Modules complete in this genome
  NAD biosynthesis, aspartate => quinolinate => NAD (M00115)
